GMP biosynthesis in Parvimonas micra

Class: Purine metabolism. Proteins placed by automatic annotation (unreviewed entries).

Sub-pathway: GMP from XMP (L-Gln route)
Step 1 of 1: GMP synthase (glutamine-hydrolyzing) (EC 6.3.5.2). Genes: guaA (NW74_04080, A0A0B4S1D3)
  XMP + L-glutamine + ATP + H2O = GMP + L-glutamate + AMP + diphosphate + 2 H(+) [RHEA:11680]
